One subsystem of Gut microbiome atlas model msp_0685, a genome-scale metabolic model of unclassified Clostridiales 2 (metagenomic species pangenome msp_0685): 8 reactions.
The model file names no subsystems; reactions are grouped by the subsystem or pathway that their identifiers have in BiGG, VMH, KEGG or MetaCyc, so a group may be only a fragment of its pathway.

1. Propinol adenylate:CoA ligase (AMP-forming), EC 6.2.1.1, 6.2.1.17
   CoA + Propionyladenylate → AMP + Propionyl-CoA  (cytosol)

2. acetyl-CoA:phosphate acetyltransferase, EC 2.3.1.8
   Phosphate + H+ + Propionyl-CoA ⇌ CoA + Propionyl phosphate  (cytosol)

3. ATP:acetate phosphotransferase, EC 2.7.2.1, 2.7.2.15
   ADP + Propionyl phosphate → ATP + H+ + Propionate  (cytosol)

4. 2-oxobutanoate:ferredoxin 2-oxidoreductase (CoA-propanoylating), EC 1.2.7.1, 1.2.7.2
   CoA + 2-Oxobutyrate + 2 Oxidizedferredoxin ⇌ CO2 + 2 H+ + Propionyl-CoA + 2 Reducedferredoxin  (cytosol)

5. 2-Hydroxybutyrate:NAD+ oxidoreductase, EC 1.1.1.27
   NADH + H+ + 2-Oxobutyrate → NAD + 2-Hydroxybutyrate  (cytosol)

6. Propanoate:CoA ligase (AMP-forming), EC 6.2.1.1, 6.2.1.17
   PPi + Propionyladenylate → ATP + H+ + Propionate  (cytosol)

7. Propane-1,2-diol:NAD+ oxidoreductase, EC 1.1.1.77
   NADH + H+ + L-Lactaldehyde → NAD + 1,2-Propanediol  (cytosol)

8. Acetyl-CoA:formate C-acetyltransferase, EC 2.3.1.54
   CoA + 2-Oxobutyrate → Formate + Propionyl-CoA  (cytosol)

Subsystem: Propanoate metabolism